Organism: Cynoglossus semilaevis. Proteins placed by automatic annotation (unreviewed entries).

Other members. Genes: ENSCSEG00000014651.1 (A0A3P8W8L4)

Pathway: 5-phospho-alpha-D-ribose 1-diphosphate biosynthesis (metabolic intermediate biosynthesis) in Cynoglossus semilaevis.
